AALP_AA6G057200 targets
Arabis alpina, PlantRegMap

Method: promoter motif matches that lie in conserved elements or pass the FunTFBS conservation filter

Targets with a functional binding site (FunTFBS) (48):
AALP_AA1G012800 AALP_AA1G033700 AALP_AA1G045400 AALP_AA1G063600 AALP_AA1G097000 AALP_AA1G098300 AALP_AA1G153000 AALP_AA1G153100 AALP_AA1G225800 AALP_AA1G273700 AALP_AA2G010500 AALP_AA2G029400 AALP_AA2G146000 AALP_AA2G146200 AALP_AA2G239000 AALP_AA3G023500 AALP_AA3G066900 AALP_AA3G067000 AALP_AA3G208300 AALP_AA3G299500 AALP_AA3G315300 AALP_AA3G336300 AALP_AA3G343800 AALP_AA3G362700 AALP_AA4G055000
AALP_AA4G126600 AALP_AA4G241700 AALP_AA4G265000 AALP_AA5G084600 AALP_AA5G171700 AALP_AA5G172100 AALP_AA6G012000 AALP_AA6G049900 AALP_AA6G256300 AALP_AA7G059600 AALP_AA7G101200 AALP_AA7G212900 AALP_AA7G241400 AALP_AA8G041700 AALP_AA8G068900 AALP_AA8G154900 AALP_AA8G160800 AALP_AA8G384000 AALP_AA8G384100 AALP_AA8G396400 AALP_AAs43032U000300 AALP_AAs63292U000100 AALP_AAs67696U001200

Targets with a motif in a conserved element (70):
AALP_AA1G062100, AALP_AA1G141100, AALP_AA1G141200, AALP_AA1G202300, AALP_AA1G226000, AALP_AA1G226100, AALP_AA1G232300, AALP_AA1G259900, AALP_AA1G286900, AALP_AA1G300500, AALP_AA2G038100, AALP_AA2G038200, AALP_AA2G069400, AALP_AA2G098200, AALP_AA2G114500, AALP_AA2G211900, AALP_AA3G088500, AALP_AA3G131500, AALP_AA3G232300, AALP_AA3G232400, AALP_AA3G252500, AALP_AA3G269100, AALP_AA3G332300, AALP_AA4G005900, AALP_AA4G022600,
AALP_AA4G023100, AALP_AA4G106800, AALP_AA4G227400, AALP_AA4G230600, AALP_AA5G008800, AALP_AA5G034500, AALP_AA5G167700, AALP_AA5G236200, AALP_AA5G236800, AALP_AA5G264900, AALP_AA6G176800, AALP_AA6G264200, AALP_AA6G264900, AALP_AA7G049800, AALP_AA7G063600, AALP_AA7G103000, AALP_AA7G103100, AALP_AA7G129600, AALP_AA7G150100, AALP_AA7G186000, AALP_AA7G221200, AALP_AA7G233300, AALP_AA7G271100, AALP_AA7G275300, AALP_AA7G275400,
AALP_AA8G008700, AALP_AA8G013000, AALP_AA8G043300, AALP_AA8G054400, AALP_AA8G066200, AALP_AA8G110700, AALP_AA8G123900, AALP_AA8G164100, AALP_AA8G235600, AALP_AA8G237000, AALP_AA8G242800, AALP_AA8G316500, AALP_AA8G320000, AALP_AA8G334500, AALP_AA8G340500, AALP_AA8G340600, AALP_AA8G412500, AALP_AA8G483000, AALP_AA8G506600, MCM7
